Nitrate reduction (assimilation) in Serratia ficaria

Class: Nitrogen metabolism. Proteins placed by automatic annotation (unreviewed entries).

Other members. Genes: thcD_2 (SAMEA4384070_02923, A0A240C536), norW (SAMEA4384070_04555, A0A240CCR0)
